Pathway: Phosphonate and phosphinate metabolism - Magallana angulata (Portugese oyster)
KEGG pathway canu00440
Organism: Magallana angulata (Portugese oyster) (Eukaryotes > Animals > other Protostomes > Mollusks)
Projected from a reference pathway through KEGG orthologs, so not all of it need apply to this organism.
Class: Metabolism > Metabolism of other amino acids

Natural products containing carbon-phosphorous bonds, so-called C-P compounds, are derivatives of phosphonate and phosphinate with substitution of alkyl group for hydrogen of phosphorus-hydrogen bonds. C-P compounds have been found in many organisms, but only protists and bacteria, mostly Actinobacteria, have biosynthetic capacity. A common reaction in the biosynthetic pathway is C-P bond forming reaction from phosphoenolpyruvate (PEP) to phosphonopyruvate (PnPy) catalyzed by PEP phosphomutase. 2-Aminoethylphosphonate (AEP) is the most abundant C-P compound in the natural world. AEP derivatives include phosphonoprotein, phosphonoglycan, and phosphonolipid. Other known C-P compounds are bioactive substances used in medicine (antibiotics) and agriculture (herbicide) such as fosfomycin, FR-33289, rhizocticin, and bialaphos.

## Reactions
* Phosphoenolpyruvate <=> 3-Phosphonopyruvate (R00661, EC 5.4.2.9). Catalysed by phosphoenolpyruvate phosphomutase: 128188098.
* 2-Aminoethylphosphonate => CMP-2-aminoethylphosphonate. CTP + 2-Aminoethylphosphonate <=> Diphosphate + CMP-2-aminoethylphosphonate (R04247, EC 2.7.7.14). Catalysed by ethanolamine-phosphate cytidylyltransferase: 128166805.
* CMP-2-aminoethylphosphonate => Diacylglyceryl-2-aminoethylphosphonate. CMP-2-aminoethylphosphonate + 1,2-Diacyl-sn-glycerol <=> CMP + Diacylglyceryl-2-aminoethylphosphonate (R04920, EC 2.7.8.1). Catalysed by ethanolaminephosphotransferase: 128165474, 128167174; choline/ethanolamine phosphotransferase: 128186962.
* N-Trimethyl-2-aminoethylphosphonate => CMP-N-trimethyl-2-aminoethylphosphonate. CTP + N-Trimethyl-2-aminoethylphosphonate <=> Diphosphate + CMP-N-trimethyl-2-aminoethylphosphonate (R02590, EC 2.7.7.15). Catalysed by choline-phosphate cytidylyltransferase: 128180284.
* CMP-N-trimethyl-2-aminoethylphosphonate => Diacylglyceryl-N-trimethyl-2-aminoethylphosphonate. CMP-N-trimethyl-2-aminoethylphosphonate + 1,2-Diacyl-sn-glycerol <=> CMP + Diacylglyceryl-N-trimethyl-2-aminoethylphosphonate (R04922, EC 2.7.8.2). Catalysed by choline/ethanolamine phosphotransferase: 128186962.
